A KEGG organism pathway
Organism: Macrosteles quadrilineatus (aster leafhopper) (Eukaryotes > Animals > Insects > other Insecta)
Genes are placed on KEGG's reference pathway by orthology. The organism may not use every step.

Interactions and regulation (reference wiring, genes placed by orthology)
* 129002412 [AOS]/129002429 [AOS] inhibits Egfr.
* Egfr activates drk.
* Sos binds drk.
* 128982358 [KRAS] group (128982358 [KRAS], 128996562 [KRAS], 129002395 [KRAS], 129002431 [KRAS]) binds drk.
* 128982358 [KRAS] group activates 128992034 [BRAF].
* 128992034 [BRAF] phosphorylates 129002106 [MAP2K1]/129002503 [MAP2K1].
* 129002106 [MAP2K1]/129002503 [MAP2K1] phosphorylates rl.
* rl inhibits aop.

Genes
* Egfr (128993909): epidermal growth factor receptor isoform X1 [K04361; EC 2.7.10.1]
* drk (129000112): growth factor receptor-bound protein 2 [K04364]
* Sos (128997767): protein son of sevenless isoform X1 [K03099]
* 128982358: GTPase HRas [K07827]
* 128996562: GTPase HRas [K07827]
* 129002395: GTPase HRas-like [K07827]
* 129002431: GTPase HRas-like [K07827]
* 128992034: raf homolog serine/threonine-protein kinase Raf [K04365; EC 2.7.11.1]
* 129002106: dual specificity mitogen-activated protein kinase kinase dSOR1-like isoform X1 [K04368; EC 2.7.12.2]
* 129002503: dual specificity mitogen-activated protein kinase kinase dSOR1-like isoform X1 [K04368; EC 2.7.12.2]
* rl (128990391): mitogen-activated protein kinase 1 [K04371; EC 2.7.11.24]
* aop (128986930): ets DNA-binding protein pokkuri [K03211]
* 129002188: broad-complex core protein isoforms 1/2/3/4/5-like isoform X1 [K02174]
* 129002412: protein giant-lens-like [K02104]
* 129002429: protein giant-lens-like [K02104]
* N (128992717): neurogenic locus Notch protein [K02599]
* 128984536: beta-1,4-mannosyltransferase egh-like [K02359; EC 2.4.1.-]
* 128986992: beta-1,4-mannosyltransferase egh [K02359; EC 2.4.1.-]
* 129001767: beta-1,3-galactosyltransferase brn [K02175; EC 2.4.1.62, 2.4.1.-]
* orb2 (128983094): cytoplasmic polyadenylation element-binding protein 2 isoform X1 [K02602]
* 128998754: cytoplasmic polyadenylation element-binding protein 1-like isoform X1 [K02602]
* 129000381: cytoplasmic polyadenylation element-binding protein 1-B-like [K02602]
* 129004660: cytoplasmic polyadenylation element-binding protein 1-B-like [K02602]
* 128990872: piwi-like protein Ago3 isoform X1 [K02156]
* 128999247: piwi-like protein Siwi isoform X1 [K02156]
* 128999412: piwi-like protein Siwi [K02156]
* 128999579: piwi-like protein Siwi [K02156]
* 128999622: piwi-like protein Siwi [K02156]
* 128999649: piwi-like protein Siwi [K02156]
* 129000110: piwi-like protein Siwi [K02156]
* 129000190: piwi-like protein Siwi [K02156]
* 128986242: RNA-binding protein squid-like [K03102]
* sqd (128987018): RNA-binding protein squid isoform X1 [K03102]
* 128986310: CUGBP Elav-like family member 1 isoform X1 [K02177]
* 128987958: CUGBP Elav-like family member 1 isoform X1 [K02177]
* 128999383: protein spire-like isoform X1 [K02098]
* 128999463: protein spire-like isoform X1 [K02098]

The pathway described above: Dorso-ventral axis formation - Macrosteles quadrilineatus (aster leafhopper)
KEGG pathway mqu04320
Class: Organismal Systems > Development and regeneration
